One subsystem of Minicystis-rosea (paromita98/RECONSTRUCTION-OF-GENOME-SCALE-METABOLIC-MODEL), a genome-scale metabolic model of Minicystis rosea: 6 reactions and 2 genes.

1. Coenzyme B:coenzyme M:methanophenazine oxidoreductase, EC 1.8.98.1
   H+ + CoM-S-S-CoB + Dihydromethanophenazine => CoM + HTP + Methanophenazine  (cytosol)
   Genes: NZ_CP016211_1_12603482_12604465

2. Coenzyme B:coenzyme M:methanophenazine oxidoreductase (chemiosmosis), EC 1.8.98.1
   3 H+ [cytosol] + CoM-S-S-CoB [cytosol] + Dihydromethanophenazine [cytosol] <=> CoM [cytosol] + HTP [cytosol] + Methanophenazine [cytosol] + 2 H+ [extracellular space]
   Genes: NZ_CP016211_1_12603482_12604465

3. hydrogen:2-(2,3-dihydropentaprenyloxy)phenazine oxidoreductase, EC 1.12.98.3
   Methanophenazine + H2 => Dihydromethanophenazine  (cytosol)

4. hydrogen:2-(2,3-dihydropentaprenyloxy)phenazine oxidoreductase  (chemiosmosis), EC 1.12.98.3
   Dihydromethanophenazine [cytosol] + 2 H+ [extracellular space] => 2 H+ [cytosol] + Methanophenazine [cytosol] + H2 [cytosol]

5. RXN-8106, EC 1.5.98.3
   Methanophenazine + Reduced coenzyme F420 => Dihydromethanophenazine + Coenzyme F420  (cytosol)

6. Hydrogen:Coenzyme F420 oxidoreductase, EC 1.12.98.1
   H2 + Coenzyme F420 => Reduced coenzyme F420  (cytosol)
   Genes: NZ_CP016211_1_6996489_6998243

Genes: NZ_CP016211_1_12603482_12604465, NZ_CP016211_1_6996489_6998243

Subsystem: coenzyme B/coenzyme M regeneration I (methanophenazine-dependent)